Pyridoxal 5'-phosphate biosynthesis

Organism: Theobroma cacao
Source: Plant Reactome R-TCA-1119594; GO: pyridoxal 5'-phosphate biosynthetic process (GO:0042823)

Inferred computationally, by protein orthology, from the curated rice pathway; names of forms and residue numbers follow that pathway's proteins.

Parent pathway: Cofactor biosyntheses

Steps (the source gives no order):

Reaction 1: 1-deoxy-D-xylulose-5-phosphate synthase
Reaction: D-glyceraldehyde-3-phosphate + PYR -> 1-deoxy-D-xylulose 5-phosphate + CO2
Compartment: cytosol
Catalysed by: 1-deoxy-D-xylulose-5-phosphate synthase, 1-deoxy-D-xylulose-5-phosphate synthase activity (EC 2.2.1.7)
Where:
  D-glyceraldehyde-3-phosphate = glyceraldehyde 3-phosphate
  PYR = pyruvate
  1-deoxy-D-xylulose-5-phosphate synthase = any of TCM_021107, TCM_038364
Leads on, in another pathway, to: 2-C-methyl-D-erythritol-4-phosphate+NADP+->1-deoxy-D-xylulose 5-phosphate+NADPH (in Methylerythritol phosphate pathway)

Reaction 2: pyridoxal 5'-phosphate synthase
Reaction: PDXP + O2 -> H2O2 + PXLP
Compartment: cytosol
Catalysed by: pyridoxal 5'-phosphate synthase, pyridoxamine phosphate oxidase activity (EC 1.4.3.5)
Where:
  PDXP = pyridoxine 5'-phosphate
  PXLP = pyridoxal 5'-phosphate(2-)
  pyridoxal 5'-phosphate synthase = any of TCM_005113, TCM_027848, TCM_034462

Participating genes (5): TCM_005113, TCM_021107, TCM_027848, TCM_034462, TCM_038364